Organism: Cucumis sativus L.
Source: MapMan bin assignment (PLAZA 5.0)

Substrate-to-CDC48 bridging factor (1):
CsaV3_1G046080

MapMan bin: Protein homeostasis > ubiquitin-proteasome system > membrane-associated protein degradation > inner nuclear membrane-associated protein degradation (INMAD)
Identifier: 19.2.4.5
Parent bin: Protein homeostasis > ubiquitin-proteasome system > membrane-associated protein degradation
Child terms with annotated genes: Protein homeostasis > ubiquitin-proteasome system > membrane-associated protein degradation > inner nuclear membrane-associated protein degradation (INMAD) > substrate-to-CDC48 bridging factor (PUX3/4/5) (1)
